RNA polymerase in Candidatus Methanomethylophilus alvus Mx-05

Genome GCF_003711245.1 (Thermoplasmatota); 10 of 16 orthologous groups present.

- RpoA, DNA-directed RNA polymerase, alpha subunit/40 kD subunit (COG0202): BKD89_RS01745 (WP_015504247.1, 280 aa)
- RpoB, DNA-directed RNA polymerase, beta subunit/140 kD subunit (COG0085): BKD89_RS08010 (WP_015505507.1, 1219 aa)
- RpoC, DNA-directed RNA polymerase, beta' subunit/160 kD subunit (COG0086): BKD89_RS08000 (WP_015505505.1, 485 aa), BKD89_RS08005 (WP_015505506.1, 944 aa)
- RpoF, DNA-directed RNA polymerase, subunit F (COG1460): BKD89_RS07465 (WP_052309293.1, 102 aa)
- RpoZ, DNA-directed RNA polymerase, subunit K/omega (COG1758): BKD89_RS00765 (WP_015504061.1, 56 aa)
- RPB5, DNA-directed RNA polymerase, subunit H, RpoH/RPB5 (COG2012): BKD89_RS08015 (WP_015505508.1, 89 aa)
- RPB7, DNA-directed RNA polymerase, subunit E'/Rpb7 (COG1095): BKD89_RS02170 (WP_015504329.1, 205 aa)
- RPB9, DNA-directed RNA polymerase, subunit M/Transcription elongation factor TFIIS (COG1594): BKD89_RS00875 (WP_272897143.1, 99 aa)
- RPB11, DNA-directed RNA polymerase, subunit L/RPAC2 (COG1761): BKD89_RS05800 (WP_022532700.1, 84 aa)
- RPC10, DNA-directed RNA polymerase, subunit RPC12/RpoP, contains C4-type Zn-finger (COG1996): BKD89_RS01465 (WP_015504195.1, 43 aa)
Not found in this genome: RpoD (COG0568), RpoE (COG1595), RpoE (COG3343), RpoEps (COG5503), RpoN (COG1508), FliA (COG1191)
